Pentose and glucuronate interconversion in Sphingobacterium nematocida

Class: Carbohydrate metabolism. Proteins placed by automatic annotation (unreviewed entries).

Member: mannonate dehydratase (EC 4.2.1.8). Genes: uxuA (SAMN05660841_00708, A0A1T5BIU0)
  D-mannonate = 2-dehydro-3-deoxy-D-gluconate + H2O [RHEA:20097]
Member: glucuronate isomerase (EC 5.3.1.12). Genes: uxaC (SAMN05660841_03829, A0A1T5G7P6)
  aldehydo-D-galacturonate = keto-D-tagaturonate [RHEA:27702]
  D-glucuronate = D-fructuronate [RHEA:13049]
